CoA synthesis in Paeniclostridium sordellii R30684
Subsystem of AGORA2 Paeniclostridium sordellii R30684, a genome-scale metabolic model of Paeniclostridium sordellii R30684, version 2.01. It holds 9 reactions and 7 genes.
Reactions are grouped by the subsystem they have in other AGORA2 strains.

1. acyl-carrier protein synthase (ACPS1), EC 2.7.8.7
   apoprotein + CoA => acyl carrier protein + H+ + adenosine 3,5-bismonophosphate(4-)  (cytoplasm)
   Genes: Paeniclostridium_sordellii_R30684__.RAST.CDS.3421

2. 3-methyl-2-oxobutanoate hydroxymethyltransferase (MOHMT), EC 2.1.2.11
   3-methyl-2-oxobutanoate + H2O + 5,10-Methylenetetrahydrofolate => 2-Dehydropantoate + 5,6,7,8-Tetrahydrofolate  (cytoplasm)
   Genes: Paeniclostridium_sordellii_R30684__.RAST.CDS.1490

3. pantothenate synthase (PANTS), EC 6.3.2.1
   beta-alanine + ATP + (R)-Pantoate => AMP + H+ + (R)-Pantothenate + Diphosphate  (cytoplasm)
   Genes: Paeniclostridium_sordellii_R30684__.RAST.CDS.1489

4. Pantothenate Kinase (PNTK), EC 2.7.1.33
   ATP + (R)-Pantothenate => D-4-Phosphopantothenate + ADP + H+  (cytoplasm)
   Genes: Paeniclostridium_sordellii_R30684__.RAST.CDS.3198

5. Phosphopantothenate-Cysteine Ligase (PPNCL3), EC 6.3.2.-, 6.3.2.5
   D-4-Phosphopantothenate + ATP + L-cysteine => N-((R)-4-Phosphopantothenoyl)-L-cysteine + AMP + H+ + Diphosphate  (cytoplasm)
   Genes: Paeniclostridium_sordellii_R30684__.RAST.CDS.2415

6. Phosphopantothenoylcysteine Decarboxylase (PPCDC), EC 4.1.1.36
   N-((R)-4-Phosphopantothenoyl)-L-cysteine + H+ => CO2 + Pantetheine 4-phosphate  (cytoplasm)
   Genes: Paeniclostridium_sordellii_R30684__.RAST.CDS.2415 and Paeniclostridium_sordellii_R30684__.RAST.CDS.2415

7. Phosphopantetheine Adenylyltransferase (Ec 2.7.7.3) (PTPAT)
   ATP + H+ + Pantetheine 4-phosphate => Dephospho-CoA + Diphosphate  (cytoplasm)
   Genes: Paeniclostridium_sordellii_R30684__.RAST.CDS.2396

8. Dephospho Coenzyme A Kinase (DPCOAK), EC 2.7.1.24
   ATP + Dephospho-CoA => ADP + CoA + H+  (cytoplasm)
   Genes: Paeniclostridium_sordellii_R30684__.RAST.CDS.1975

9. (R)-4-Phosphopantothenate:L-Cysteine Ligase Ec:6.3.2.5 (r0671)
   D-4-Phosphopantothenate + CTP + L-cysteine => N-((R)-4-Phosphopantothenoyl)-L-cysteine + CMP + H+ + Diphosphate  (cytoplasm)
   Genes: Paeniclostridium_sordellii_R30684__.RAST.CDS.2415